1,6-anhydro-N-acetylmuramate degradation in Marinobacterium stanieri

Class: Amino-sugar metabolism. Proteins placed by automatic annotation (unreviewed entries).

Member: anhydro-N-acetylmuramic acid kinase (EC 2.7.1.170). Genes: anmK (SAMN05421647_11548, A0A1N6XQI8)
  1,6-anhydro-N-acetyl-beta-muramate + ATP + H2O = N-acetyl-D-muramate 6-phosphate + ADP + H(+) [RHEA:24952]
